One subsystem of Gut microbiome atlas model msp_0617, a genome-scale metabolic model of unclassified Sutterellaceae (metagenomic species pangenome msp_0617): 149 reactions.
The model file names no subsystems; reactions are grouped by the subsystem or pathway that their identifiers have in BiGG, VMH, KEGG or MetaCyc, so a group may be only a fragment of its pathway.

1. t_Cl
   Cl- [boundary] <-> Cl- [cytosol]

2. t_Sulfate
   Sulfate [boundary] <-> Sulfate [cytosol]

3. t_Cu2+
   Cu2+ [boundary] <-> Cu2+ [cytosol]

4. t_Mg
   Mg [boundary] <-> Mg [cytosol]

5. t_Ca2+
   Ca2+ [boundary] <-> Ca2+ [cytosol]

6. t_NH3
   NH3 [boundary] <-> NH3 [cytosol]

7. t_H2O
   H2O [boundary] <-> H2O [cytosol]

8. t_Biomass
   Biomass [boundary] <-> Biomass [cytosol]

9. t_Butyrate
   Butyrate [boundary] <-> Butyrate [cytosol]

10. t_D-Lactate
   D-Lactate [boundary] <-> D-Lactate [cytosol]

11. t_Ethanol
   Ethanol [boundary] <-> Ethanol [cytosol]

12. t_Formate
   Formate [boundary] <-> Formate [cytosol]

13. t_H2
   H2 [boundary] <-> H2 [cytosol]

14. t_L-Lactate
   L-Lactate [boundary] <-> L-Lactate [cytosol]

15. t_Nitrite
   Nitrite [boundary] <-> Nitrite [cytosol]

16. t_Phosphate
   Phosphate [boundary] <-> Phosphate [cytosol]

17. t_Propionate
   Propionate [boundary] <-> Propionate [cytosol]

18. t_O2
   O2 [boundary] <-> O2 [cytosol]

19. t_D-Glucose
   D-Glucose [boundary] <-> D-Glucose [cytosol]

20. t_CO2
   CO2 [boundary] <-> CO2 [cytosol]

21. t_Acetate
   Acetate [boundary] <-> Acetate [cytosol]

22. t_Succinate
   Succinate [boundary] <-> Succinate [cytosol]

23. t_(S,S)-2,3-Butanediol
   (S,S)-2,3-Butanediol [boundary] <-> (S,S)-2,3-Butanediol [cytosol]

24. t_H2S
   H2S [boundary] <-> H2S [cytosol]

25. t_Fe2
   Fe2+ [boundary] <-> Fe2+ [cytosol]

26. t_fe3
   fe3 [boundary] <-> fe3 [cytosol]

27. t_Acetaldehyde
   Acetaldehyde [boundary] <-> Acetaldehyde [cytosol]

28. t_Adenosine
   Adenosine [boundary] <-> Adenosine [cytosol]

29. t_Allantoin
   Allantoin [boundary] <-> Allantoin [cytosol]

30. t_AMP
   AMP [boundary] <-> AMP [cytosol]

31. t_BIOT
   BIOT [boundary] <-> BIOT [cytosol]

32. t_Choline
   Choline [boundary] <-> Choline [cytosol]

33. t_Cytidine
   Cytidine [boundary] <-> Cytidine [cytosol]

34. t_Cytosine
   Cytosine [boundary] <-> Cytosine [cytosol]

35. t_DAlanine
   D-Alanine [boundary] <-> D-Alanine [cytosol]

36. t_Deoxyadenosine
   Deoxyadenosine [boundary] <-> Deoxyadenosine [cytosol]

37. t_Deoxycytidine
   Deoxycytidine [boundary] <-> Deoxycytidine [cytosol]

38. t_Deoxyguanosine
   Deoxyguanosine [boundary] <-> Deoxyguanosine [cytosol]

39. t_Deoxyinosine
   Deoxyinosine [boundary] <-> Deoxyinosine [cytosol]

40. t_Deoxyuridine
   Deoxyuridine [boundary] <-> Deoxyuridine [cytosol]

41. t_DRibose
   D-Ribose [boundary] <-> D-Ribose [cytosol]

42. t_DSerine
   D-Serine [boundary] <-> D-Serine [cytosol]

43. t_Glycerol
   Glycerol [boundary] <-> Glycerol [cytosol]

44. t_GSH
   GSH [boundary] <-> GSH [cytosol]

45. t_Guanine
   Guanine [boundary] <-> Guanine [cytosol]

46. t_H2S2O3
   H2S2O3 [boundary] <-> H2S2O3 [cytosol]

47. t_Heme
   Heme [boundary] <-> Heme [cytosol]

48. t_Homocysteine
   Homocysteine [boundary] <-> Homocysteine [cytosol]

49. t_HYXN
   HYXN [boundary] <-> HYXN [cytosol]

50. t_Inosine
   Inosine [boundary] <-> Inosine [cytosol]

51. t_LAlanine
   L-Alanine [boundary] <-> L-Alanine [cytosol]

52. t_LArabinose
   L-Arabinose [boundary] <-> L-Arabinose [cytosol]

53. t_LArginine
   L-Arginine [boundary] <-> L-Arginine [cytosol]

54. t_LAsparagine
   L-Asparagine [boundary] <-> L-Asparagine [cytosol]

55. t_LAspartate
   L-Aspartate [boundary] <-> L-Aspartate [cytosol]

56. t_LCysteine
   L-Cysteine [boundary] <-> L-Cysteine [cytosol]

57. t_LGlutamate
   L-Glutamate [boundary] <-> L-Glutamate [cytosol]

58. t_LGlutamine
   L-Glutamine [boundary] <-> L-Glutamine [cytosol]

59. t_LHistidine
   L-Histidine [boundary] <-> L-Histidine [cytosol]

60. t_LInositol
   L-Inositol [boundary] <-> L-Inositol [cytosol]

61. t_LIsoleucine
   L-Isoleucine [boundary] <-> L-Isoleucine [cytosol]

62. t_LLeucine
   L-Leucine [boundary] <-> L-Leucine [cytosol]

63. t_LLysine
   L-Lysine [boundary] <-> L-Lysine [cytosol]

64. t_LMethionine
   L-Methionine [boundary] <-> L-Methionine [cytosol]

65. t_LPhenylalanine
   L-Phenylalanine [boundary] <-> L-Phenylalanine [cytosol]

66. t_LThreonine
   L-Threonine [boundary] <-> L-Threonine [cytosol]

67. t_LTryptophan
   L-Tryptophan [boundary] <-> L-Tryptophan [cytosol]

68. t_LTyrosine
   L-Tyrosine [boundary] <-> L-Tyrosine [cytosol]

69. t_LValine
   L-Valine [boundary] <-> L-Valine [cytosol]

70. t_Maltose
   Maltose [boundary] <-> Maltose [cytosol]

71. t_Niacin
   Niacin [boundary] <-> Niacin [cytosol]

72. t_Ornithine
   Ornithine [boundary] <-> Ornithine [cytosol]

73. t_PPi
   PPi [boundary] <-> PPi [cytosol]

74. t_Pyridoxol
   Pyridoxol [boundary] <-> Pyridoxol [cytosol]

75. t_XAN
   XAN [boundary] <-> XAN [cytosol]

76. t_5Deoxyadenosine
   5'-Deoxyadenosine [boundary] <-> 5'-Deoxyadenosine [cytosol]

77. t_Acetoacetate
   Acetoacetate [boundary] <-> Acetoacetate [cytosol]

78. t_BET
   BET [boundary] <-> BET [cytosol]

79. t_Carnosine
   Carnosine [boundary] <-> Carnosine [cytosol]

80. t_Citrate
   Citrate [boundary] <-> Citrate [cytosol]

81. t_CysGly
   Cys-Gly [boundary] <-> Cys-Gly [cytosol]

82. t_Glycine
   Glycine [boundary] <-> Glycine [cytosol]

83. t_Glycolaldehyde
   Glycolaldehyde [boundary] <-> Glycolaldehyde [cytosol]

84. t_LProline
   L-Proline [boundary] <-> L-Proline [cytosol]

85. t_Methanol
   Methanol [boundary] <-> Methanol [cytosol]

86. t_NAcetylDglucosamine
   N-Acetyl-D-glucosamine [boundary] <-> N-Acetyl-D-glucosamine [cytosol]

87. t_PM
   PM [boundary] <-> PM [cytosol]

88. t_Putrescine
   Putrescine [boundary] <-> Putrescine [cytosol]

89. t_Pyridoxal
   Pyridoxal [boundary] <-> Pyridoxal [cytosol]

90. t_Riboflavin
   Riboflavin [boundary] <-> Riboflavin [cytosol]

91. t_Spermidine
   Spermidine [boundary] <-> Spermidine [cytosol]

92. t_Sucrose
   Sucrose [boundary] <-> Sucrose [cytosol]

93. t_Taurine
   Taurine [boundary] <-> Taurine [cytosol]

94. t_Thiamin
   Thiamin [boundary] <-> Thiamin [cytosol]

95. t_Uracil
   Uracil [boundary] <-> Uracil [cytosol]

96. t_Uridine
   Uridine [boundary] <-> Uridine [cytosol]

97. t_Mn2+
   Mn2+ [boundary] <-> Mn2+ [cytosol]

98. t_Fumarate
   Fumarate [boundary] <-> Fumarate [cytosol]

99. t_Adenine
   Adenine [boundary] <-> Adenine [cytosol]

100. t_Nicotinamide
   Nicotinamide [boundary] <-> Nicotinamide [cytosol]

101. t_Co2+
   Co2+ [boundary] <-> Co2+ [cytosol]

102. t_D-Glutamate
   D-Glutamate [boundary] <-> D-Glutamate [cytosol]

103. t_Nitrate
   Nitrate [boundary] <-> Nitrate [cytosol]

104. t_Chorismate
   Chorismate [boundary] <-> Chorismate [cytosol]

105. t_Folate
   Folate [boundary] <-> Folate [cytosol]

106. t_N-Acetyl-D-mannosamine
   N-Acetyl-D-mannosamine [boundary] <-> N-Acetyl-D-mannosamine [cytosol]

107. t_Siroheme
   Siroheme [boundary] <-> Siroheme [cytosol]

108. t_Menaquinone 7
   Menaquinone 7 [boundary] <-> Menaquinone 7 [cytosol]

109. NADH dehydrogenase (menaquinone-7 & 4 protons), EC 1.6.5.3
   NADH [cytosol] + 5 H+ [cytosol] + Menaquinone 7 [cytosol] -> NAD [cytosol] + mql7 [cytosol] + 4 H+ [extracellularC]

110. Nitrite Reductase, EC 1.7.2.2
   3 mql7 [cytosol] + 2 H+ [extracellular] + Nitrite [extracellular] -> 3 Menaquinone 7 [cytosol] + NH3 [extracellular] + 2 H2O [extracellular]

111. NADH dehydrogenase (Menaquinone 7 & 2 protons)
   NADH [cytosol] + 3 H+ [cytosol] + Menaquinone 7 [cytosol] -> NAD [cytosol] + mql7 [cytosol] + 2 H+ [extracellularC]

112. t_2-Demethylmenaquinone 8
   2-Demethylmenaquinone 8 [boundary] <-> 2-Demethylmenaquinone 8 [cytosol]

113. NADH dehydrogenase (demethylmenaquinone-8 & 3 protons) (periplasm), EC 1.6.5.3
   NADH [cytosol] + 2-Demethylmenaquinone 8 [cytosol] + H+ [extracellularC] -> NAD [cytosol] + 2-Demethylmenaquinol 8 [cytosol]

114. NADH dehydrogenase (demethylmenaquinone-8 & 2.8 protons), EC 1.6.5.3
   NADH [cytosol] + 3.8 H+ [cytosol] + 2-Demethylmenaquinone 8 [cytosol] -> NAD [cytosol] + 2-Demethylmenaquinol 8 [cytosol] + 2.8 H+ [extracellularC]

115. t_Menaquinone 8
   Menaquinone 8 [boundary] <-> Menaquinone 8 [cytosol]

116. NADH dehydrogenase (menaquinone-8 & 3 protons) (periplasm), EC 1.6.5.3
   NADH [cytosol] + 4 H+ [cytosol] + Menaquinone 8 [cytosol] -> NAD [cytosol] + Menaquinol 8 [cytosol] + 3 H+ [extracellularC]

117. NADH dehydrogenase (menaquinone-8 & 2 protons), EC 1.6.5.3
   NADH [cytosol] + 3 H+ [cytosol] + Menaquinone 8 [cytosol] -> NAD [cytosol] + Menaquinol 8 [cytosol] + 2 H+ [extracellularC]

118. t_Ubiquinone-8
   Ubiquinone-8 [boundary] <-> Ubiquinone-8 [cytosol]

119. t_2-Oxobutyrate
   2-Oxobutyrate [boundary] <-> 2-Oxobutyrate [cytosol]

120. t_3MOP
   3MOP [boundary] <-> 3MOP [cytosol]

121. t_ABEE
   ABEE [boundary] <-> ABEE [cytosol]

122. t_Neu5Ac
   Neu5Ac [boundary] <-> Neu5Ac [cytosol]

123. t_Glycerol-3-phosphate
   Glycerol-3-phosphate [boundary] <-> Glycerol-3-phosphate [cytosol]

124. t_H+
   H+ [boundary] <-> H+ [cytosol]

125. t_indol
   indol [boundary] <-> indol [cytosol]

126. t_Nicotinamide ribonucleotide
   Nicotinamide ribonucleotide [boundary] <-> Nicotinamide ribonucleotide [cytosol]

127. t_PAN
   PAN [boundary] <-> PAN [cytosol]

128. t_Pyridoxal phosphate
   Pyridoxal phosphate [boundary] <-> Pyridoxal phosphate [cytosol]

129. t_Zn2+
   Zn2+ [boundary] <-> Zn2+ [cytosol]

130. t_1,2-Diacyl-sn-glycerol dioctadecanoyl
   1,2-Diacyl-sn-glycerol dioctadecanoyl [boundary] <-> 1,2-Diacyl-sn-glycerol dioctadecanoyl [cytosol]

131. t_meso-2,6-Diaminopimelate
   meso-2,6-Diaminopimelate [boundary] <-> meso-2,6-Diaminopimelate [cytosol]

132. t_L-Serine
   L-Serine [boundary] <-> L-Serine [cytosol]

133. t_D-Fructose
   D-Fructose [boundary] <-> D-Fructose [cytosol]

134. t_D-Mannose
   D-Mannose [boundary] <-> D-Mannose [cytosol]

135. t_L-Fucose
   L-Fucose [boundary] <-> L-Fucose [cytosol]

136. t_Arabinan
   Arabinan [boundary] <-> Arabinan [cytosol]

137. t_Starch
   Starch [boundary] <-> Starch [cytosol]

138. t_octanoate
   octanoate [boundary] <-> octanoate [cytosol]

139. t_Amylose
   Amylose [boundary] <-> Amylose [cytosol]

140. t_Isovaleric_acid
   Isovaleric acid [boundary] <-> Isovaleric acid [cytosol]

141. t_H2O2
   H2O2 [boundary] <-> H2O2 [cytosol]

142. NADH dehydrogenase (ubiquinone-8 & 3 protons) (periplasm), EC 1.6.5.3
   NADH [cytosol] + 4 H+ [cytosol] + Ubiquinone-8 [cytosol] -> NAD [cytosol] + Ubiquinol-8 [cytosol] + 3 H+ [extracellularC]

143. NADH:ubiquinone oxidoreductase, EC 1.6.5.3, 1.6.99.3
   QH2 [cytosol] -> Q [cytosol] + 2 H+ [extracellularC]

144. NADH dehydrogenase (ubiquinone-8 & 4 protons), EC 1.6.5.3
   NADH [cytosol] + 5 H+ [cytosol] + Ubiquinone-8 [cytosol] -> NAD [cytosol] + Ubiquinol-8 [cytosol] + 4 H+ [extracellularC]

145. NADH dehydrogenase (ubiquinone-8 & 3.5 protons), EC 1.6.5.3
   NADH [cytosol] + 4.5 H+ [cytosol] + Ubiquinone-8 [cytosol] -> NAD [cytosol] + Ubiquinol-8 [cytosol] + 3.5 H+ [extracellularC]

146. t_Sulfite
   Sulfite [boundary] <-> Sulfite [cytosol]

147. t_Nitrogen
   N2 [boundary] <-> N2 [cytosol]

148. Nitrite Reductase, EC 1.7.2.2
   3 methymenaquinol 7 [cytosol] + 2 H+ [extracellular] + Nitrite [extracellular] -> 3 methylmenaquinone 7 [cytosol] + NH3 [extracellular] + 2 H2O [extracellular]

149. NADH dehydrogenase (methylmenaquinone-7 & 4 protons), EC 1.6.5.3
   NADH [cytosol] + 5 H+ [cytosol] + methylmenaquinone 7 [cytosol] -> NAD [cytosol] + methymenaquinol 7 [cytosol] + 4 H+ [extracellularC]

Subsystem: Transport